Pathway: GnRH secretion - Bubalus kerabau (carabao)
KEGG pathway bke04929
Organism: Bubalus kerabau (carabao) (Eukaryotes > Animals > Mammals > Artiodactyla)
Projected from a reference pathway through KEGG orthologs, so not all of it need apply to this organism.
Only part of this genome's gene assignments is listed here.
Class: Organismal Systems > Endocrine system

Hypothalamic gonadotropin-releasing hormone (GnRH) neurons are key regulators of reproduction. They release GnRH into the portal circulation. In turn, GnRH stimulates the pituitary gland to secrete follicle-stimulating hormone and luteinizing hormone (LH) to regulate gonadal functions. Gonadal steroids provide feedback to regulate GnRH release. GnRH neurons express the kisspeptin receptor, GPR 54, and kisspeptins potently stimulate the release of GnRH by depolarising and inducing sustained action potential firing in GnRH neurons. It is also demonstrated that Kisspeptin-GPR54 system positively regulates the GnRH expression  with a time course consistent with activation of Akt and MAP kinase signaling pathways.

[Interactions and regulation (reference wiring, genes placed by orthology)]
- CACNA1G/CACNA1H/CACNA1I is linked to TRPC4/TRPC5 (relation type not given).
- GABBR1/GABBR2 is linked to KCNJ11 group (KCNJ11, KCNJ3, KCNJ6, KCNJ9, KCNJ5) (relation type not given).
- Estradiol-17beta is linked to KISS1 (relation type not given).
- KISS1 is linked to KISS1R (relation type not given).
- KISS1R is linked to GNA11/129650163 [GNAQ], PIK3R2 group (PIK3R2, PIK3R1, PIK3R3, PIK3CA, PIK3CB, PIK3CD) and ARRB1/ARRB2 (relation type not given).
- GNA11/129650163 [GNAQ] is linked to PLCB2 group (PLCB2, PLCB1, PLCB4, PLCB3) (relation type not given).
- PLCB2 group is linked to Diacylglycerol and D-myo-Inositol 1,4,5-trisphosphate (relation type not given).
- Diacylglycerol is linked to PRKCA/PRKCB/PRKCG, TRPC4/TRPC5 and KCNJ11 group (relation type not given).
- PRKCA/PRKCB/PRKCG is linked to HRAS/KRAS/NRAS and KCNN1 group (KCNN1, KCNN2, KCNN3, KCNN4) (relation type not given).
- HRAS/KRAS/NRAS is linked to RAF1 (relation type not given).
- RAF1 is linked to MAP2K1/MAP2K2 (relation type not given).
- MAP2K1/MAP2K2 is linked to MAPK1/MAPK3 (relation type not given).
- MAPK1/MAPK3 is linked to GNRH1 (relation type not given).
- D-myo-Inositol 1,4,5-trisphosphate is linked to ITPR1/ITPR2 (relation type not given).
- ITPR1/ITPR2 is linked to Calcium cation (relation type not given).
- Calcium cation is linked to PRKCA/PRKCB/PRKCG (relation type not given).
- ARRB1/ARRB2 is linked to MAPK1/MAPK3 (relation type not given).
- PIK3R2 group is linked to AKT2/AKT1/AKT3 (relation type not given).
- AKT2/AKT1/AKT3 is linked to GNRH1 (relation type not given).
- Testosterone is linked to KISS1 (relation type not given).
- Estradiol-17beta is linked to ESR2 (relation type not given).
- ESR2 is linked to CACNA1G, CACNA1H and CACNA1I (relation type not given).

[Genes]
- PIK3CA (129643848): phosphatidylinositol-4,5-bisphosphate 3-kinase catalytic subunit alpha/beta/delta [K00922; EC 2.7.1.153]
- PIK3CB (129644127): phosphatidylinositol-4,5-bisphosphate 3-kinase catalytic subunit alpha/beta/delta [K00922; EC 2.7.1.153]
- PIK3CD (129653077): phosphatidylinositol-4,5-bisphosphate 3-kinase catalytic subunit alpha/beta/delta [K00922; EC 2.7.1.153]
- PIK3R2 (129623668): phosphoinositide-3-kinase regulatory subunit alpha/beta/delta [K02649]
- PIK3R1 (129633234): phosphoinositide-3-kinase regulatory subunit alpha/beta/delta [K02649]
- PIK3R3 (129655509): phosphoinositide-3-kinase regulatory subunit alpha/beta/delta [K02649]
- PRKCA (129648527): classical protein kinase C alpha type [K02677; EC 2.7.11.13]
- HRAS (129652171): GTPase HRas [K02833]
- RAF1 (129634939): RAF proto-oncogene serine/threonine-protein kinase [K04366; EC 2.7.11.1]
- MAP2K1 (129620923): mitogen-activated protein kinase kinase 1 [K04368; EC 2.7.12.2]
- MAP2K2 (129627606): mitogen-activated protein kinase kinase 2 [K04369; EC 2.7.12.2]
- MAPK1 (129629641): mitogen-activated protein kinase 1/3 [K04371; EC 2.7.11.24]
- MAPK3 (129637806): mitogen-activated protein kinase 1/3 [K04371; EC 2.7.11.24]
- ARRB1 (129629213): beta-arrestin [K04439]
- ARRB2 (129649378): beta-arrestin [K04439]
- AKT2 (129630832): RAC serine/threonine-protein kinase [K04456; EC 2.7.11.1]
- AKT1 (129633877): RAC serine/threonine-protein kinase [K04456; EC 2.7.11.1]
- AKT3 (129652971): RAC serine/threonine-protein kinase [K04456; EC 2.7.11.1]
- GABBR1 (129645665): gamma-aminobutyric acid type B receptor [K04615]
- GABBR2 (129650299): gamma-aminobutyric acid type B receptor [K04615]
- 129650163: guanine nucleotide-binding protein G(q) subunit alpha [K04634]
- GNA11 (129627878): guanine nucleotide-binding protein subunit alpha-11 [K04635]
- CACNA1C (129643327): voltage-dependent calcium channel L type alpha-1C [K04850]
- CACNA1D (129635052): voltage-dependent calcium channel L type alpha-1D [K04851]
- CACNA1F (129640370): voltage-dependent calcium channel L type alpha-1F [K04853]
- CACNA1G (129651290): voltage-dependent calcium channel T type alpha-1G [K04854]
- CACNA1H (129637469): voltage-dependent calcium channel T type alpha-1H [K04855]
- CACNA1I (129644759): voltage-dependent calcium channel T type alpha-1I [K04856]
- CACNA1S (129653463): voltage-dependent calcium channel L type alpha-1S [K04857]
- KCNN1 (129623685): potassium intermediate/small conductance calcium-activated channel subfamily N member 1 [K04942]
- KCNN2 (129620800): potassium intermediate/small conductance calcium-activated channel subfamily N member 2 [K04943]
- KCNN3 (129654669): potassium intermediate/small conductance calcium-activated channel subfamily N member 3 [K04944]
- KCNN4 (129630926): potassium intermediate/small conductance calcium-activated channel subfamily N member 4 [K04945]
- HCN1 (129632967): hyperpolarization activated cyclic nucleotide-gated potassium channel 1 [K04954]
- HCN2 (129631563): hyperpolarization activated cyclic nucleotide-gated potassium channel 2 [K04955]
- HCN3 (129654650): hyperpolarization activated cyclic nucleotide-gated potassium channel 3 [K04956]
- ITPR1 (129634755): inositol 1,4,5-triphosphate receptor type 1 [K04958]
- ITPR2 (129646366): inositol 1,4,5-triphosphate receptor type 2 [K04959]
- TRPC4 (129624100): transient receptor potential cation channel subfamily C member 4 [K04967]
- TRPC5 (129639255): transient receptor potential cation channel subfamily C member 5 [K04968]
- KCNJ3 (129646417): potassium inwardly-rectifying channel subfamily J member 3 [K04997]
- KCNJ5 (129654168): potassium inwardly-rectifying channel subfamily J member 5 [K04999]
- KCNJ6 (129644557): potassium inwardly-rectifying channel subfamily J member 6 [K05000]
- KCNJ9 (129654568): potassium inwardly-rectifying channel subfamily J member 9 [K05002]
- KCNJ11 (129628887): potassium inwardly-rectifying channel subfamily J member 11 [K05004]
- GNRH1 (129650375): gonadotropin-releasing hormone [K05252]
- PLCB2 (129621219): phosphatidylinositol phospholipase C, beta [K05858; EC 3.1.4.11]
- PLCB1 (129625261): phosphatidylinositol phospholipase C, beta [K05858; EC 3.1.4.11]
- PLCB4 (129625265): phosphatidylinositol phospholipase C, beta [K05858; EC 3.1.4.11]
- PLCB3 (129652380): phosphatidylinositol phospholipase C, beta [K05858; EC 3.1.4.11]
- SPP1 (129657677): secreted phosphoprotein 1 [K06250]
- KRAS (129646279): GTPase KRas [K07827]
- NRAS (129654901): GTPase NRas [K07828]
- KISS1R (129642203): KISS1 receptor [K08374]
- CGA (129619414): glycoprotein hormones alpha chain [K08522]
- ESR2 (129621650): estrogen receptor beta [K08551]
- PRKCB (129637479): classical protein kinase C beta type [K19662; EC 2.7.11.13]
- PRKCG (129630740): classical protein kinase C gamma type [K19663; EC 2.7.11.13]
- KISS1 (129653881): metastasis-suppressor KiSS-1 [K23140]
